A KEGG organism pathway
Organism: Sus scrofa (pig) (Eukaryotes > Animals > Mammals > Artiodactyla)
Genes are placed on KEGG's reference pathway by orthology. The organism may not use every step.

## Reaction sequence 1
Step 1: Dolichyl phosphate => N-Acetyl-D-glucosaminyldiphosphodolichol. UDP-N-acetyl-alpha-D-glucosamine + Dolichyl phosphate <=> UMP + N-Acetyl-D-glucosaminyldiphosphodolichol (R05969, EC 2.7.8.15). Catalysed by UDP-N-acetylglucosamine--dolichyl-phosphate N-acetylglucosaminephosphotransferase: DPAGT1 (100517773).
Step 2: N-Acetyl-D-glucosaminyldiphosphodolichol => N,N'-Chitobiosyldiphosphodolichol. UDP-N-acetyl-D-glucosamine + N-Acetyl-D-glucosaminyldiphosphodolichol <=> UDP + N,N'-Chitobiosyldiphosphodolichol (R05970, EC 2.4.1.141). Catalysed by beta-1,4-N-acetylglucosaminyltransferase: ALG13 (100523348); beta-1,4-N-acetylglucosaminyltransferase: ALG14 (100157203).
Step 3: N,N'-Chitobiosyldiphosphodolichol => (GlcNAc)2 (Man)1 (PP-Dol)1. GDP-D-mannose + N,N'-Chitobiosyldiphosphodolichol <=> GDP + G00003 (R05972, EC 2.4.1.142). Catalysed by beta-1,4-mannosyltransferase: ALG1 (100524193).
Step 4: (GlcNAc)2 (Man)1 (PP-Dol)1 => (GlcNAc)2 (Man)2 (PP-Dol)1. GDP-D-mannose + G00003 <=> GDP + G00004 (R05973, EC 2.4.1.132). Catalysed by alpha-1,3/alpha-1,6-mannosyltransferase: ALG2 (100113423).
Step 5: (GlcNAc)2 (Man)2 (PP-Dol)1 => (GlcNAc)2 (Man)3 (PP-Dol)1. GDP-D-mannose + G00004 <=> GDP + G00005 (R06238, EC 2.4.1.257). Catalysed by alpha-1,3/alpha-1,6-mannosyltransferase: ALG2.
Step 6: (GlcNAc)2 (Man)3 (PP-Dol)1 => (GlcNAc)2 (Man)4 (PP-Dol)1. G00005 + GDP-D-mannose <=> G10526 + GDP (R06127, EC 2.4.1.131). Catalysed by alpha-1,2-mannosyltransferase: ALG11 (100152645).
Step 7: (GlcNAc)2 (Man)4 (PP-Dol)1 => (GlcNAc)2 (Man)5 (PP-Dol)1. G10526 + GDP-D-mannose <=> G00006 + GDP (R06128, EC 2.4.1.131). Catalysed by alpha-1,2-mannosyltransferase: ALG11.
Step 8: (GlcNAc)2 (Man)5 (PP-Dol)1 => (GlcNAc)2 (Man)6 (PP-Dol)1. Dolichyl phosphate D-mannose + G00006 <=> Dolichyl phosphate + G10595 (R06258, EC 2.4.1.258). Catalysed by alpha-1,3-mannosyltransferase: ALG3 (100627022).
Step 9: (GlcNAc)2 (Man)6 (PP-Dol)1 => (GlcNAc)2 (Man)7 (PP-Dol)1. Dolichyl phosphate D-mannose + G10595 <=> Dolichyl phosphate + G10596 (R06259, EC 2.4.1.259). Catalysed by alpha-1,2-mannosyltransferase: ALG9 (100519965).
Step 10: (GlcNAc)2 (Man)7 (PP-Dol)1 => (GlcNAc)2 (Man)8 (PP-Dol)1. Dolichyl phosphate D-mannose + G10596 <=> Dolichyl phosphate + G10597 (R06260, EC 2.4.1.260). Catalysed by alpha-1,6-mannosyltransferase: ALG12 (100520494).
Step 11: (GlcNAc)2 (Man)8 (PP-Dol)1 => (GlcNAc)2 (Man)9 (PP-Dol)1. Dolichyl phosphate D-mannose + G10597 <=> Dolichyl phosphate + G00007 (R06261, EC 2.4.1.261). Catalysed by alpha-1,2-mannosyltransferase: ALG9.
Step 12: From the substrate of step 1: Dolichyl phosphate => Dolichyl beta-D-glucosyl phosphate. UDP-glucose + Dolichyl phosphate <=> UDP + Dolichyl beta-D-glucosyl phosphate (R01005, EC 2.4.1.117). Catalysed by dolichyl-phosphate beta-glucosyltransferase: ALG5 (100154411).
Step 13: Dolichyl beta-D-glucosyl phosphate + (GlcNAc)2 (Man)9 (PP-Dol)1 => (Glc)1 (GlcNAc)2 (Man)9 (PP-Dol)1. Dolichyl D-glucosyl phosphate + G00007 <=> Dolichyl phosphate + G10598 (R06262, EC 2.4.1.267). Catalysed by alpha-1,3-glucosyltransferase: ALG6 (100521457).
Step 14: (Glc)1 (GlcNAc)2 (Man)9 (PP-Dol)1 => (Glc)2 (GlcNAc)2 (Man)9 (PP-Dol)1. Dolichyl D-glucosyl phosphate + G10598 <=> Dolichyl phosphate + G10599 (R06263, EC 2.4.1.265). Catalysed by alpha-1,3-glucosyltransferase: ALG8 (100511030).
Step 15: (Glc)2 (GlcNAc)2 (Man)9 (PP-Dol)1 => (Glc)3 (GlcNAc)2 (Man)9 (PP-Dol)1. Dolichyl D-glucosyl phosphate + G10599 <=> Dolichyl phosphate + G00008 (R06264, EC 2.4.1.256). Catalysed by alpha-1,2-glucosyltransferase: ALG10 (100525643).

## Reaction sequence 2
Step 1: (GlcNAc)3 (Man)5 (Asn)1 => (GlcNAc)3 (Man)3 (Asn)1. G00013 + 2 H2O <=> G00014 + 2 alpha-D-Mannose (R05984, EC 3.2.1.114). Catalysed by alpha-mannosidase II: MAN2A2 (100154397), MAN2A1 (100514631).
Step 2: (GlcNAc)3 (Man)3 (Asn)1 => (GlcNAc)4 (Man)3 (Asn)1. UDP-N-acetyl-D-glucosamine + G00014 <=> UDP + G00015 (R05985, EC 2.4.1.143). Catalysed by alpha-1,6-mannosyl-glycoprotein beta-1,2-N-acetylglucosaminyltransferase: MGAT2 (100151745).
Step 3: (GlcNAc)4 (Man)3 (Asn)1 => (GlcNAc)5 (Man)3 (Asn)1. UDP-N-acetyl-D-glucosamine + G00015 <=> UDP + G00019 (R05986, EC 2.4.1.144). Catalysed by beta-1,4-mannosyl-glycoprotein beta-1,4-N-acetylglucosaminyltransferase: MGAT3 (100625969).
Step 4: From the product of step 2: (GlcNAc)4 (Man)3 (Asn)1 => (GlcNAc)5 (Man)3 (Asn)1. UDP-N-acetyl-D-glucosamine + G00015 <=> UDP + G00020 (R05987, EC 2.4.1.145). Catalysed by alpha-1,3-mannosylglycoprotein beta-1,4-N-acetylglucosaminyltransferase A/B: MGAT4D (100512242), MGAT4B (100521073), MGAT4A (100524079).
Step 5: (GlcNAc)5 (Man)3 (Asn)1 => (GlcNAc)6 (Man)3 (Asn)1. UDP-N-acetyl-D-glucosamine + G00020 <=> UDP + G00021 (R05991, EC 2.4.1.155). Catalysed by alpha-1,3(6)-mannosylglycoprotein beta-1,6-N-acetyl-glucosaminyltransferase: MGAT5 (100512563); mannosyl alpha-1,6-glycoprotein beta-1,6-N-acetyl-glucosaminyltransferase, isozyme B: MGAT5B (100516218).
Step 6: (GlcNAc)6 (Man)3 (Asn)1 => (GlcNAc)7 (Man)3 (Asn)1. UDP-N-acetyl-D-glucosamine + G00021 <=> UDP + G00022 (R05992, EC 2.4.1.201). Catalysed by alpha-1,3-mannosylglycoprotein beta-1,4-N-acetylglucosaminyltransferase C: MGAT4C (414851).
Step 7: From the product of step 2: (GlcNAc)4 (Man)3 (Asn)1 => Core fucose. GDP-L-fucose + G00015 <=> GDP + Core fucose (R05988, EC 2.4.1.68). Catalysed by glycoprotein 6-alpha-L-fucosyltransferase: FUT8 (396933).
Step 8: Core fucose => (Gal)2 (GlcNAc)4 (LFuc)1 (Man)3 (Asn)1. 2 UDP-D-galactose + Core fucose <=> 2 UDP + G00017 (R05989, EC 2.4.1.38). Catalysed by beta-1,4-galactosyltransferase 1: B4GALT1 (100511655); beta-1,4-galactosyltransferase 2: B4GALT2 (100736821); beta-1,4-galactosyltransferase 3: B4GALT3 (100154856), 100514465.
Step 9: (Gal)2 (GlcNAc)4 (LFuc)1 (Man)3 (Asn)1 => DS 3. 2 CMP-N-acetylneuraminate + G00017 <=> 2 CMP + DS 3 (R05990, EC 2.4.3.1). Catalysed by beta-galactoside alpha-2,6-sialyltransferase (sialyltransferase 1): ST6GAL1 (100302026).

## Reaction sequence 3
Step 1: (Glc)3 (GlcNAc)2 (Man)9 (Asn)1 => (Glc)2 (GlcNAc)2 (Man)9 (Asn)1. H2O + G00009 <=> beta-D-Glucose + G00171 (R05979, EC 3.2.1.106). Catalysed by mannosyl-oligosaccharide glucosidase: MOGS (100513204).
Step 2: (Glc)2 (GlcNAc)2 (Man)9 (Asn)1 => (Glc)1 (GlcNAc)2 (Man)9 (Asn)1. H2O + G00171 <=> D-Glucose + G00010 (R05980, EC 3.2.1.207). Catalysed by mannosyl-oligosaccharide alpha-1,3-glucosidase: GANAB (396938).
Step 3: (Glc)1 (GlcNAc)2 (Man)9 (Asn)1 => (GlcNAc)2 (Man)9 (Asn)1. H2O + G00010 <=> D-Glucose + G00011 (R05981, EC 3.2.1.207). Catalysed by mannosyl-oligosaccharide alpha-1,3-glucosidase: GANAB.
Step 4: (GlcNAc)2 (Man)9 (Asn)1 => (GlcNAc)2 (Man)8 (Asn)1. H2O + G00011 <=> D-Mannose + G10694 (R06722, EC 3.2.1.209). Catalysed by endoplasmic reticulum Man9GlcNAc2 1,2-alpha-mannosidase: MAN1B1 (100627465), 110258087.
Step 5: (GlcNAc)2 (Man)8 (Asn)1 => (GlcNAc)2 (Man)5 (Asn)1. G10694 + 3 H2O <=> G00012 + 3 D-Mannose (R12479, EC 3.2.1.113). Catalysed by mannosyl-oligosaccharide alpha-1,2-mannosidase: MAN1A2 (100154147), MAN1C1 (100524150), MAN1A1 (396919).

## Further reactions
* (Glc)3 (GlcNAc)2 (Man)9 (PP-Dol)1 + Protein asparagine => Dolichyl diphosphate + (Glc)3 (GlcNAc)2 (Man)9 (Asn)1. Protein asparagine + G00008 <=> Dolichyl diphosphate + G00009 (R05976, EC 2.4.99.18). Catalysed by dolichyl-diphosphooligosaccharide---protein glycosyltransferase subunit 4: OST4 (100524019); dolichyl-diphosphooligosaccharide---protein glycosyltransferase: STT3A (100511525), STT3B (100526009); dolichyl-diphosphooligosaccharide---protein glycosyltransferase subunit 1 (ribophorin I): RPN1 (397606); dolichyl-diphosphooligosaccharide---protein glycosyltransferase subunit 2 (ribophorin II): RPN2 (100154432); dolichyl-diphosphooligosaccharide---protein glycosyltransferase subunit DAD1/OST2: DAD1 (396984); dolichyl-diphosphooligosaccharide---protein glycosyltransferase subunit DDOST/WBP1: DDOST (397385); dolichyl-diphosphooligosaccharide---protein glycosyltransferase subunit MAGT1/TUSC3: MAGT1 (100517568), TUSC3 (106504082); oligosaccharyltransferase complex subunit OSTC: OSTC (100517665); transmembrane protein 258: TMEM258 (100517573); dolichyl-diphosphooligosaccharide--protein glycosyltransferase subunit KCP2: KRTCAP2 (100154274).
* Dolichol => Dolichyl phosphate. CTP + Dolichol <=> CDP + Dolichyl phosphate (R01018, EC 2.7.1.108). Catalysed by dolichol kinase: DOLK (100152320).
* GDP-mannose + Dolichyl phosphate => Dolichyl phosphate D-mannose. GDP-mannose + Dolichyl phosphate <=> GDP + Dolichyl phosphate D-mannose (R01009, EC 2.4.1.83). Catalysed by dolichol-phosphate mannosyltransferase: DPM1 (100124379); dolichol phosphate-mannose biosynthesis regulatory protein: DPM2 (100522057); dolichol-phosphate mannosyltransferase subunit 3: DPM3 (100153065).
* (GlcNAc)2 (Man)5 (Asn)1 => (GlcNAc)3 (Man)5 (Asn)1. UDP-N-acetyl-D-glucosamine + G00012 <=> UDP + G00013 (R05983, EC 2.4.1.101). Catalysed by alpha-1,3-mannosyl-glycoprotein beta-1,2-N-acetylglucosaminyltransferase: MGAT1 (780412).
* Dolichyl diphosphate => Dolichyl phosphate. Dolichyl diphosphate + H2O <=> Dolichyl phosphate + Orthophosphate (R01004, EC 3.6.1.43). Catalysed by dolichyldiphosphatase: DOLPP1 (100516660).
* Polyprenol => Dolichol. Dolichol + NADP+ <=> Polyprenol + NADPH + H+ (R12299, EC 1.3.1.94). Catalysed by 3-oxo-5-alpha-steroid 4-dehydrogenase 3 / polyprenol reductase: 100525350.
* Polyprenol => ditrans,polycis-Polyprenal. Polyprenol + NAD+ <=> ditrans,polycis-Polyprenal + NADH + H+ (R13402, EC 1.1.1.441). Catalysed by polyprenol dehydrogenase [NAD(P)H]: 102159510, DHRSX (110255319).
* ditrans,polycis-Polyprenal => Dolichal. Dolichal + NADP+ <=> ditrans,polycis-Polyprenal + NADPH + H+ (R13444, EC 1.3.1.94). Catalysed by 3-oxo-5-alpha-steroid 4-dehydrogenase 3 / polyprenol reductase: 100525350.
* Dolichal => Dolichol. Dolichol + NADP+ <=> Dolichal + NADPH + H+ (R13403, EC 1.1.1.441). Catalysed by polyprenol dehydrogenase [NAD(P)H]: 102159510, DHRSX.

## Interactions and regulation (reference wiring, genes placed by orthology)
* Key: -> activation, -| inhibition, => induced expression, =| repressed expression, --- binding, -+- dissociation, ..> indirect effect, -/- lost interaction, ... state change.
* MAN1B1/110258087 [MAN1B] is linked to MAN1A2/MAN1C1/MAN1A1 (relation type not given)
* MAN1A2/MAN1C1/MAN1A1 is linked to MGAT1 (relation type not given)

## Other genes on the map
* ST6GAL2 (100512775): beta-galactoside alpha-2,6-sialyltransferase 2 [K00779; EC 2.4.3.1]

Name of this pathway: N-Glycan biosynthesis - Sus scrofa (pig)
KEGG pathway ssc00510
Class: Metabolism > Glycan biosynthesis and metabolism

N-glycans or asparagine-linked glycans are major constituents of glycoproteins in eukaryotes. N-glycans are covalently attached to asparagine with the consensus sequence of Asn-X-Ser/Thr by an N-glycosidic bond, GlcNAc b1- Asn. Biosynthesis of N-glycans begins on the cytoplasmic face of the ER membrane with the transferase reaction of UDP-GlcNAc and the lipid-like precursor P-Dol (dolichol phosphate) to generate GlcNAc a1- PP-Dol. After sequential addition of monosaccharides by ALG glycosyltransferases, the N-glycan precursor is attached by the OST (oligosaccharyltransferase) complex to the polypeptide chain that is being synthesized and translocated through the ER membrane. The protein-bound N-glycan precursor is subsequently trimmed, extended, and modified in the ER and Golgi by a complex series of reactions catalyzed by membrane-bound glycosidases and glycosyltransferases. N-glycans thus synthesized are classified into three types: high-mannose type, complex type, and hybrid type. Defects in N-glycan biosynthesis lead to a variety of human diseases known as congenital disorders of glycosylation.

## Modules complete in this genome
* N-glycan precursor biosynthesis (M00055)
* N-glycosylation by oligosaccharyltransferase (M00072)
* N-glycan precursor trimming (M00073)
* N-glycan biosynthesis, complex type (M00075)
